Organism: Clavibacter michiganensis subsp. michiganensis. Proteins placed by automatic annotation (unreviewed entries).

Member: glucosamine-1-phosphate N-acetyltransferase (EC 2.3.1.157); UDP-N-acetylglucosamine diphosphorylase (EC 2.7.7.23). Genes: glmU_1 (CMMCAS07_01345, A0A251XK48)
  alpha-D-glucosamine 1-phosphate + acetyl-CoA = N-acetyl-alpha-D-glucosamine 1-phosphate + CoA + H(+) [RHEA:13725]
  N-acetyl-alpha-D-glucosamine 1-phosphate + UTP + H(+) = UDP-N-acetyl-alpha-D-glucosamine + diphosphate [RHEA:13509]

Pathway: LPS lipid A biosynthesis (bacterial outer membrane biogenesis) in Clavibacter michiganensis subsp. michiganensis.
